Galactose metabolism in Falsiruegeria mediterranea M17

Class: Carbohydrate metabolism. Proteins placed by automatic annotation (unreviewed entries).

Member: UDP-glucose 4-epimerase (EC 5.1.3.2). Genes: galE (TRM7615_04080, A0A2R8CDL0)
  UDP-alpha-D-glucose = UDP-alpha-D-galactose [RHEA:22168]
